Pyridoxal 5'-phosphate salvage in Polymorphum gilvum SL003B-26A1

Class: Cofactor metabolism. Proteins placed by automatic annotation (unreviewed entries).

Sub-pathway: pyridoxal 5'-phosphate from pyridoxine 5'-phosphate
Step 1 of 1: pyridoxal 5'-phosphate synthase (EC 1.4.3.5). Genes: pdxH (SL003B_3289, F2IY99)
  pyridoxine 5'-phosphate + O2 = pyridoxal 5'-phosphate + H2O2 [RHEA:15149]
  pyridoxamine 5'-phosphate + O2 + H2O = pyridoxal 5'-phosphate + H2O2 + NH4(+) [RHEA:15817]
